# Biofilm formation - Pseudomonas aeruginosa - Pseudomonas khavaziana
KEGG pathway pkv02025
Organism: Pseudomonas khavaziana (Prokaryotes > Bacteria > other Gammaproteobacteria > Pseudomonas)
The steps and any description are KEGG's general ones. This genome's genes are matched to them by orthology.
Only part of this genome's gene assignments is listed here.
Class: Cellular Processes > Cellular community - prokaryotes

Interactions and regulation (reference wiring, genes placed by orthology)
Key: -> activation, -| inhibition, => induced expression, =| repressed expression, --- binding, -+- dissociation, ..> indirect effect, -/- lost interaction, ... state change.
flgM -| fliA
csrA =| tagF group (tagF, tssM, tssK, tagH, tssA, tssB, tssC, tssG, tssH)

Genes
trpE (QYQ93_26495): anthranilate synthase component I [K01657; EC 4.1.3.27]
flgM (QYQ93_22125): negative regulator of flagellin synthesis FlgM [K02398]
fliA (QYQ93_20520): RNA polymerase sigma factor FliA [K02405]
pilG (QYQ93_27420): twitching motility two-component system response regulator PilG [K02657]
pilH (QYQ93_27415): twitching motility two-component system response regulator PilH [K02658]
csrA (QYQ93_19275): carbon storage regulator [K03563]
csrA (QYQ93_20075): carbon storage regulator [K03563]
csrA (QYQ93_22320): carbon storage regulator [K03563]
cpdA (QYQ93_03350): 3',5'-cyclic-AMP phosphodiesterase [K03651; EC 3.1.4.53]
uvrY (QYQ93_11045): two-component system, NarL family, invasion response regulator UvrY [K07689]
tagF (QYQ93_00250): type VI secretion system protein ImpM [K11890]
tssM (QYQ93_00255): type VI secretion system protein ImpL [K11891]
tssM (QYQ93_11175): type VI secretion system protein ImpL [K11891]
tssM (QYQ93_16560): type VI secretion system protein ImpL [K11891]
tssK (QYQ93_00265): type VI secretion system protein ImpJ [K11893]
tssK (QYQ93_11130): type VI secretion system protein ImpJ [K11893]
tssK (QYQ93_16570): type VI secretion system protein ImpJ [K11893]
tssG (QYQ93_00315): type VI secretion system protein ImpH [K11895]
tssG (QYQ93_11140): type VI secretion system protein ImpH [K11895]
tssG (QYQ93_16595): type VI secretion system protein ImpH [K11895]
tssC (QYQ93_00290): type VI secretion system protein ImpC [K11900]
tssC (QYQ93_11155): type VI secretion system protein ImpC [K11900]
tssC (QYQ93_16610): type VI secretion system protein ImpC [K11900]
tssB (QYQ93_00285): type VI secretion system protein ImpB [K11901]
tssB (QYQ93_11160): type VI secretion system protein ImpB [K11901]
tssB (QYQ93_16615): type VI secretion system protein ImpB [K11901]
tssA (QYQ93_00280): type VI secretion system protein ImpA [K11902]
tssH (QYQ93_00320): type VI secretion system protein VasG [K11907]
tagH (QYQ93_00275): type VI secretion system protein [K11913]
QYQ93_14675: acyl-homoserine-lactone synthase [K13061; EC 2.3.1.184]
QYQ93_03920: response regulator [K20972]
